Organism: Equus caballus

Receptors in cell-cell communication lists:
- AXL: listed by ConnectomeDB2025; inferred from the human pair; PMID 29531161
- MERTK: listed by ConnectomeDB2025; inferred from the human pair; PMID 25074926
- TYRO3: listed by ConnectomeDB2025; inferred from the human pair; PMID 25074926, 7867073, 8641360

Ligand: PROS1